Organism: Anoxybacillus kestanbolensis. Proteins placed by automatic annotation (unreviewed entries).

Sub-pathway: NH(3) and pyruvate from L-alanine
Step 1 of 1: alanine dehydrogenase (EC 1.4.1.1). Genes: BO219_07825 (A0A1V3FNM2)
  L-alanine + NAD(+) + H2O = pyruvate + NH4(+) + NADH + H(+) [RHEA:18405]

Pathway: L-alanine degradation via dehydrogenase pathway (amino-acid degradation) in Anoxybacillus kestanbolensis.
